Organism: Vagococcus lutrae LBD1. Proteins placed by automatic annotation (unreviewed entries).

Sub-pathway: L-isoleucine from 2-oxobutanoate
Step 4 of 4: branched-chain-amino-acid transaminase (EC 2.6.1.42). Genes: T233_01045 (V6QB81)
  L-valine + 2-oxoglutarate = 3-methyl-2-oxobutanoate + L-glutamate [RHEA:24813]
  L-isoleucine + 2-oxoglutarate = (S)-3-methyl-2-oxopentanoate + L-glutamate [RHEA:24801]
  L-leucine + 2-oxoglutarate = 4-methyl-2-oxopentanoate + L-glutamate [RHEA:18321]

Pathway: L-isoleucine biosynthesis (amino-acid biosynthesis) in Vagococcus lutrae LBD1.
